Aromatic amino acid biosynthesis in Caproicibacter fermentans 7D4C2

Genome GCF_014303955.1 (Clostridia); 16 of 23 orthologous groups present.

- AroGA, 3-deoxy-D-arabino-heptulosonate 7-phosphate (DAHP) synthase (COG2876; EC 2.5.1.54): HCR03_RS10500 (WP_066650394.1, 341 aa), HCR03_RS12395 (WP_187034460.1, 337 aa)
  D-erythrose 4-phosphate + phosphoenolpyruvate + H2O = 7-phospho-2-dehydro-3-deoxy-D-arabino-heptonate + phosphate
- AroB, 3-dehydroquinate synthetase (COG0337; EC 4.2.3.4): HCR03_RS10510 (WP_156991278.1, 351 aa)
  7-phospho-2-dehydro-3-deoxy-D-arabino-heptonate = 3-dehydroquinate + phosphate
- AroQ, 3-dehydroquinate dehydratase (COG0757; EC 4.2.1.10): HCR03_RS01620 (WP_156990706.1, 145 aa)
  3-dehydroquinate = 3-dehydroshikimate + H2O
- AroE, Shikimate 5-dehydrogenase (COG0169; EC 1.1.1.25): HCR03_RS10490 (WP_166525172.1, 447 aa)
  shikimate + NADP(+) = 3-dehydroshikimate + NADPH + H(+)
- AroK, Shikimate kinase (COG0703; EC 2.7.1.71): HCR03_RS10490 (WP_166525172.1, 447 aa)
  shikimate + ATP = 3-phosphoshikimate + ADP + H(+)
- AroA, 5-enolpyruvylshikimate-3-phosphate synthase (COG0128; EC 2.5.1.19): HCR03_RS10515 (WP_187034190.1, 407 aa)
  3-phosphoshikimate + phosphoenolpyruvate = 5-O-(1-carboxyvinyl)-3-phosphoshikimate + phosphate
- AroC, Chorismate synthase (COG0082; EC 4.2.3.5): HCR03_RS10520 (WP_066650193.1, 355 aa)
  5-O-(1-carboxyvinyl)-3-phosphoshikimate = chorismate + phosphate
- PheA, Chorismate mutase (COG1605; EC 5.4.99.5): HCR03_RS10525 (WP_066650393.1, 371 aa)
  chorismate = prephenate
- PheA2, Prephenate dehydratase (COG0077; EC 4.2.1.51): HCR03_RS10525 (WP_066650393.1, 371 aa)
  prephenate + H(+) = 3-phenylpyruvate + CO2 + H2O
- TyrA, Prephenate dehydrogenase (COG0287; EC 1.3.1.12): HCR03_RS10505 (WP_066650198.1, 279 aa)
  prephenate + NAD(+) = 3-(4-hydroxyphenyl)pyruvate + CO2 + NADH
- TrpE, Anthranilate/para-aminobenzoate synthases component I (COG0147): HCR03_RS00485 (WP_187036142.1, 488 aa)
- PabA, Anthranilate/para-aminobenzoate synthase component II (glutamine amidotransferase) (COG0512): HCR03_RS00490 (WP_187036144.1, 548 aa)
- TrpD, Anthranilate phosphoribosyltransferase glycosyltransferase domain (COG0547; EC 2.4.2.18): HCR03_RS00490 (WP_187036144.1, 548 aa)
  N-(5-phospho-beta-D-ribosyl)anthranilate + diphosphate = 5-phospho-alpha-D-ribose 1-diphosphate + anthranilate
- TrpF, Phosphoribosylanthranilate isomerase (COG0135; EC 5.3.1.24): HCR03_RS00500 (WP_187036148.1, 211 aa)
  N-(5-phospho-beta-D-ribosyl)anthranilate = 1-(2-carboxyphenylamino)-1-deoxy-D-ribulose 5-phosphate
- TrpC, Indole-3-glycerol phosphate synthase (COG0134; EC 4.1.1.48): HCR03_RS00495 (WP_187036146.1, 259 aa)
  1-(2-carboxyphenylamino)-1-deoxy-D-ribulose 5-phosphate + H(+) = (1S,2R)-1-C-(indol-3-yl)glycerol 3-phosphate + CO2 + H2O
- TrpA, Tryptophan synthase alpha chain (COG0159; EC 4.2.1.20): HCR03_RS00510 (WP_187036150.1, 267 aa)
  (1S,2R)-1-C-(indol-3-yl)glycerol 3-phosphate + L-serine = D-glyceraldehyde 3-phosphate + L-tryptophan + H2O
Not found in this genome: AroG1 (COG0722), AroG2 (COG3200), AroD (COG0710), AroK2 (COG1685), AroH (COG4401), TrpB (COG0133), TrpB2 (COG1350)
